One subsystem of ccrgem Chondrus 1.3, a genome-scale metabolic model of Chondrus crispus: 7 reactions and 25 genes.

1. pyruvate kinase I
   ATP + pyruvate <-> phosphoenolpyruvate + ADP + H+  (cytosol)
   Genes: (CHC_T00008482001_1) or (CHC_T00008652001_1) or (CHC_T00008530001_1) or (CHC_T00008482001) or (CHC_T00008652001) or (CHC_T00008530001)

2. enolase
   2-phospho-D-glycerate <-> phosphoenolpyruvate + H2O  (cytosol)
   Genes: (CHC_T00008696001_1) or (CHC_T00009127001_1) or (CHC_T00009127001) or (CHC_T00008696001) or (CHC_T00008490001)

3. 2-Phospho-D-glycerate 2,3-phosphomutase
   2-phospho-D-glycerate <-> 3-phospho-D-glycerate  (cytosol)
   Genes: (CHC_T00001519001_1) or (CHC_T00004201001_1) or (CHC_T00007707001_1) or (CHC_T00000449001_1) or (CHC_T00001241001_1) or (CHC_T00004490001_1)

4. phosphoglycerate kinase
   3-phospho-D-glycerate + ATP <-> 1,3-bisphospho-D-glycerate + ADP  (cytosol)
   Genes: (CHC_T00004105001_1) or (CHC_T00009179001_1) or (CHC_T00009179001)

5. D-Glyceraldehyde-3-phosphate:NAD+ oxidoreductase(phosphorylating)
   phosphate + NAD+ + D-glyceraldehyde 3-phosphate <-> H+ + 1,3-bisphospho-D-glycerate + NADH  (cytosol)
   Genes: (CHC_T00009438001_1) or (CHC_T00009523001_1)

6. D-Fructose 6-phosphate:D-glyceraldehyde-3-phosphate glycolaldehyde transferase
   D-xylulose 5-phosphate + D-erythrose 4-phosphate <-> β-D-fructofuranose 6-phosphate + D-glyceraldehyde 3-phosphate  (cytosol)
   Genes: (CHC_T00005040001_1) or (CHC_T00009390001_1)

7. (R)-Lactate:NAD+ oxidoreductase
   NADH + pyruvate + H+ -> (R)-lactate + NAD+  (cytosol)
   Genes: CHC_T00003974001_1

Genes: CHC_T00008482001_1, CHC_T00008652001_1, CHC_T00008530001_1, CHC_T00008482001, CHC_T00008652001, CHC_T00008530001, CHC_T00001519001_1, CHC_T00004201001_1, CHC_T00007707001_1, CHC_T00000449001_1, CHC_T00001241001_1, CHC_T00004490001_1, CHC_T00008696001_1, CHC_T00009127001_1, CHC_T00009127001, CHC_T00008696001, CHC_T00008490001, CHC_T00009438001_1, CHC_T00009523001_1, CHC_T00005040001_1, CHC_T00009390001_1, CHC_T00004105001_1, CHC_T00009179001_1, CHC_T00009179001, CHC_T00003974001_1

Subsystem: superpathway of glucose and xylose degradation